Organism: Mucilaginibacter yixingensis. Proteins placed by automatic annotation (unreviewed entries).

Sub-pathway: glutaryl-CoA from L-lysine
Step 6 of 6: dihydrolipoyllysine-residue succinyltransferase (EC 2.3.1.61). Genes: C8P68_105149 (A0A2T5J8D0)
  N(6)-[(R)-dihydrolipoyl]-L-lysyl-[protein] + succinyl-CoA = N(6)-[(R)-S(8)-succinyldihydrolipoyl]-L-lysyl-[protein] + CoA [RHEA:15213]

Pathway: L-lysine degradation via saccharopine pathway (amino-acid degradation) in Mucilaginibacter yixingensis.
